Trehalose biosynthesis in Cryptotermes secundus

Class: Glycan biosynthesis. Proteins placed by automatic annotation (unreviewed entries).

Member: trehalose-phosphatase (EC 3.1.3.12). Genes: B7P43_G18469 (A0A2J7QFK3)
  alpha,alpha-trehalose 6-phosphate + H2O = alpha,alpha-trehalose + phosphate [RHEA:23420]
